Isopentenyl diphosphate biosynthesis via DXP pathway in Deinococcus cellulosilyticus NBRC 106333 = KACC 11606

Class: Isoprenoid biosynthesis. Proteins placed by automatic annotation (unreviewed entries).

Sub-pathway: isopentenyl diphosphate from 1-deoxy-D-xylulose 5-phosphate
Step 1 of 6: 1-deoxy-D-xylulose-5-phosphate reductoisomerase (EC 1.1.1.267). Genes: dxr (DC3_30270, A0A511N3H5)
  2-C-methyl-D-erythritol 4-phosphate + NADP(+) = 1-deoxy-D-xylulose 5-phosphate + NADPH + H(+) [RHEA:13717]
Step 2 of 6: 2-C-methyl-D-erythritol 4-phosphate cytidylyltransferase (EC 2.7.7.60). Genes: ispD (DC3_32500, A0A511N468)
  2-C-methyl-D-erythritol 4-phosphate + CTP + H(+) = 4-CDP-2-C-methyl-D-erythritol + diphosphate [RHEA:13429]
Step 3 of 6: 4-(cytidine 5'-diphospho)-2-C-methyl-D-erythritol kinase (EC 2.7.1.148). Genes: ispE (DC3_32490, A0A511N408)
  4-CDP-2-C-methyl-D-erythritol + ATP = 4-CDP-2-C-methyl-D-erythritol 2-phosphate + ADP + H(+) [RHEA:18437]
Step 4 of 6: 2-C-methyl-D-erythritol 2,4-cyclodiphosphate synthase (EC 4.6.1.12). Genes: ispF (DC3_46820, A0A511N936)
  4-CDP-2-C-methyl-D-erythritol 2-phosphate = 2-C-methyl-D-erythritol 2,4-cyclic diphosphate + CMP [RHEA:23864]
Step 5 of 6: (E)-4-hydroxy-3-methylbut-2-enyl-diphosphate synthase (flavodoxin) (EC 1.17.7.3). Genes: ispG (DC3_35220, A0A511N604)
  (2E)-4-hydroxy-3-methylbut-2-enyl diphosphate + oxidized [flavodoxin] + H2O + 2 H(+) = 2-C-methyl-D-erythritol 2,4-cyclic diphosphate + reduced [flavodoxin] [RHEA:43604]
Step 6 of 6: 4-hydroxy-3-methylbut-2-enyl diphosphate reductase (EC 1.17.7.4). Genes: ispH (DC3_29900, A0A511N3B5)
  dimethylallyl diphosphate + 2 oxidized [2Fe-2S]-[ferredoxin] + H2O = (2E)-4-hydroxy-3-methylbut-2-enyl diphosphate + 2 reduced [2Fe-2S]-[ferredoxin] + 2 H(+) [RHEA:24825]
  isopentenyl diphosphate + 2 oxidized [2Fe-2S]-[ferredoxin] + H2O = (2E)-4-hydroxy-3-methylbut-2-enyl diphosphate + 2 reduced [2Fe-2S]-[ferredoxin] + 2 H(+) [RHEA:24488]
